# Coenzyme metabolism > molybdenum cofactor biosynthesis > molybdopterin biosynthesis

Organism: Arabidopsis thaliana
Source: MapMan bin assignment (MapMan store resource 532)

Coenzyme metabolism > molybdenum cofactor biosynthesis > molybdopterin biosynthesis > sulphurylase (CNX5) (1):
- CNX5 (co-factor for nitrate, reductase and xanthine dehydrogenase 5)

Coenzyme metabolism > molybdenum cofactor biosynthesis > molybdopterin biosynthesis > molybdopterin synthase complex (2):
- AT2G43760 (molybdopterin biosynthesis MoaE family protein)
- CNX7 (co-factor for nitrate, reductase and xanthine dehydrogenase 7)

Identifier: 7.1.2
Parent bin: Coenzyme metabolism > molybdenum cofactor biosynthesis
Child terms with annotated genes: Coenzyme metabolism > molybdenum cofactor biosynthesis > molybdopterin biosynthesis > sulphurylase (CNX5) (1); Coenzyme metabolism > molybdenum cofactor biosynthesis > molybdopterin biosynthesis > molybdopterin synthase complex (2)
